A KEGG organism pathway
Organism: Fervidibacillus halotolerans (Prokaryotes > Bacteria > Bacilli > Fervidibacillus)
The steps and any description are KEGG's general ones. This genome's genes are matched to them by orthology.
Only part of this genome's gene assignments is listed here.

## Reactions
  3-Oxo-OPC8-CoA => OPC6-CoA. OPC6-CoA + Acetyl-CoA <=> CoA + 3-Oxo-OPC8-CoA (R07891, EC 2.3.1.16). Catalysed by acetyl-CoA acyltransferase: OE105_10025, OE105_10900.
  3-Oxo-OPC6-CoA => OPC4-CoA. OPC4-CoA + Acetyl-CoA <=> CoA + 3-Oxo-OPC6-CoA (R07895, EC 2.3.1.16). Catalysed by acetyl-CoA acyltransferase: OE105_10025, OE105_10900.
  3-Oxo-OPC4-CoA => (+)-7-Isojasmonic acid CoA. (+)-7-Isojasmonic acid CoA + Acetyl-CoA <=> CoA + 3-Oxo-OPC4-CoA (R07899, EC 2.3.1.16). Catalysed by acetyl-CoA acyltransferase: OE105_10025, OE105_10900.

Name of this pathway: alpha-Linolenic acid metabolism - Fervidibacillus halotolerans
KEGG pathway fhl00592
Class: Metabolism > Lipid metabolism
